Regulon: LOC107825059 targets (part 1 of 3)
Species: Nicotiana tabacum
Database: PlantRegMap

Genes with the motif in their promoter (4972):
cox3 LOC107758941 LOC107758954 LOC107758955 LOC107758984 LOC107758985 LOC107758987 LOC107759001 LOC107759023 LOC107759085 LOC107759121 LOC107759160 LOC107759171 LOC107759175 LOC107759177 LOC107759180 LOC107759189 LOC107759223 LOC107759249 LOC107759271 LOC107759272 LOC107759275 LOC107759290 LOC107759328 LOC107759338
LOC107759341 LOC107759380 LOC107759424 LOC107759435 LOC107759441 LOC107759464 LOC107759477 LOC107759490 LOC107759502 LOC107759524 LOC107759539 LOC107759569 LOC107759587 LOC107759592 LOC107759598 LOC107759606 LOC107759609 LOC107759628 LOC107759629 LOC107759653 LOC107759659 LOC107759662 LOC107759680 LOC107759696 LOC107759704
LOC107759712 LOC107759754 LOC107759783 LOC107759798 LOC107759803 LOC107759832 LOC107759840 LOC107759845 LOC107759873 LOC107759880 LOC107759884 LOC107759900 LOC107759913 LOC107759937 LOC107759943 LOC107759951 LOC107759952 LOC107759953 LOC107759956 LOC107759971 LOC107759989 LOC107760012 LOC107760025 LOC107760029 LOC107760112
LOC107760148 LOC107760149 LOC107760169 LOC107760172 LOC107760183 LOC107760209 LOC107760233 LOC107760243 LOC107760248 LOC107760280 LOC107760295 LOC107760310 LOC107760319 LOC107760321 LOC107760332 LOC107760350 LOC107760368 LOC107760369 LOC107760402 LOC107760405 LOC107760414 LOC107760434 LOC107760442 LOC107760447 LOC107760449
LOC107760454 LOC107760459 LOC107760479 LOC107760481 LOC107760499 LOC107760510 LOC107760512 LOC107760513 LOC107760568 LOC107760594 LOC107760597 LOC107760639 LOC107760652 LOC107760667 LOC107760669 LOC107760676 LOC107760718 LOC107760729 LOC107760734 LOC107760736 LOC107760741 LOC107760753 LOC107760756 LOC107760758 LOC107760759
LOC107760781 LOC107760782 LOC107760784 LOC107760824 LOC107760825 LOC107760832 LOC107760842 LOC107760862 LOC107760863 LOC107760869 LOC107760893 LOC107760897 LOC107760907 LOC107760912 LOC107760918 LOC107760947 LOC107760964 LOC107760967 LOC107760986 LOC107761010 LOC107761013 LOC107761024 LOC107761037 LOC107761075 LOC107761087
LOC107761092 LOC107761136 LOC107761140 LOC107761150 LOC107761155 LOC107761161 LOC107761170 LOC107761171 LOC107761183 LOC107761208 LOC107761224 LOC107761247 LOC107761250 LOC107761307 LOC107761319 LOC107761324 LOC107761342 LOC107761397 LOC107761406 LOC107761414 LOC107761455 LOC107761460 LOC107761468 LOC107761479 LOC107761496
LOC107761499 LOC107761508 LOC107761530 LOC107761573 LOC107761575 LOC107761576 LOC107761577 LOC107761599 LOC107761628 LOC107761652 LOC107761665 LOC107761692 LOC107761707 LOC107761732 LOC107761752 LOC107761773 LOC107761774 LOC107761775 LOC107761803 LOC107761816 LOC107761844 LOC107761847 LOC107761856 LOC107761878 LOC107761903
LOC107761920 LOC107761925 LOC107761945 LOC107761978 LOC107761980 LOC107761990 LOC107761995 LOC107762000 LOC107762022 LOC107762036 LOC107762037 LOC107762055 LOC107762056 LOC107762072 LOC107762079 LOC107762081 LOC107762096 LOC107762116 LOC107762119 LOC107762124 LOC107762134 LOC107762155 LOC107762203 LOC107762211 LOC107762233
LOC107762268 LOC107762286 LOC107762307 LOC107762315 LOC107762318 LOC107762333 LOC107762368 LOC107762387 LOC107762394 LOC107762397 LOC107762398 LOC107762406 LOC107762433 LOC107762453 LOC107762475 LOC107762482 LOC107762520 LOC107762530 LOC107762551 LOC107762563 LOC107762574 LOC107762595 LOC107762634 LOC107762645 LOC107762651
LOC107762670 LOC107762681 LOC107762685 LOC107762700 LOC107762713 LOC107762727 LOC107762740 LOC107762751 LOC107762757 LOC107762761 LOC107762798 LOC107762799 LOC107762800 LOC107762811 LOC107762812 LOC107762838 LOC107762854 LOC107762855 LOC107762857 LOC107762863 LOC107762864 LOC107762869 LOC107762871 LOC107762872 LOC107762875
LOC107762882 LOC107762919 LOC107762927 LOC107762936 LOC107762944 LOC107762954 LOC107762955 LOC107762963 LOC107762965 LOC107763002 LOC107763012 LOC107763034 LOC107763035 LOC107763053 LOC107763055 LOC107763061 LOC107763119 LOC107763135 LOC107763157 LOC107763190 LOC107763205 LOC107763215 LOC107763221 LOC107763241 LOC107763287
LOC107763298 LOC107763304 LOC107763312 LOC107763314 LOC107763322 LOC107763325 LOC107763337 LOC107763353 LOC107763363 LOC107763366 LOC107763374 LOC107763419 LOC107763424 LOC107763429 LOC107763442 LOC107763459 LOC107763473 LOC107763488 LOC107763512 LOC107763527 LOC107763560 LOC107763564 LOC107763581 LOC107763584 LOC107763592
LOC107763617 LOC107763624 LOC107763629 LOC107763639 LOC107763648 LOC107763654 LOC107763678 LOC107763699 LOC107763705 LOC107763713 LOC107763726 LOC107763728 LOC107763732 LOC107763746 LOC107763841 LOC107763876 LOC107763899 LOC107763907 LOC107763959 LOC107763961 LOC107763997 LOC107764001 LOC107764043 LOC107764054 LOC107764084
LOC107764090 LOC107764097 LOC107764119 LOC107764120 LOC107764138 LOC107764146 LOC107764190 LOC107764195 LOC107764231 LOC107764254 LOC107764281 LOC107764299 LOC107764332 LOC107764344 LOC107764383 LOC107764398 LOC107764404 LOC107764428 LOC107764440 LOC107764477 LOC107764505 LOC107764515 LOC107764523 LOC107764543 LOC107764548
LOC107764554 LOC107764579 LOC107764581 LOC107764586 LOC107764588 LOC107764590 LOC107764591 LOC107764605 LOC107764620 LOC107764635 LOC107764642 LOC107764646 LOC107764647 LOC107764675 LOC107764687 LOC107764692 LOC107764701 LOC107764704 LOC107764711 LOC107764749 LOC107764768 LOC107764793 LOC107764796 LOC107764803 LOC107764834
LOC107764854 LOC107764860 LOC107764865 LOC107764872 LOC107764879 LOC107764880 LOC107764887 LOC107764909 LOC107764922 LOC107764937 LOC107764943 LOC107764976 LOC107764992 LOC107764995 LOC107764996 LOC107765009 LOC107765023 LOC107765034 LOC107765035 LOC107765042 LOC107765044 LOC107765056 LOC107765061 LOC107765074 LOC107765091
LOC107765109 LOC107765119 LOC107765122 LOC107765172 LOC107765192 LOC107765201 LOC107765229 LOC107765232 LOC107765236 LOC107765281 LOC107765283 LOC107765292 LOC107765298 LOC107765303 LOC107765316 LOC107765319 LOC107765350 LOC107765352 LOC107765361 LOC107765393 LOC107765419 LOC107765428 LOC107765443 LOC107765467 LOC107765477
LOC107765494 LOC107765502 LOC107765506 LOC107765512 LOC107765535 LOC107765545 LOC107765553 LOC107765573 LOC107765583 LOC107765589 LOC107765638 LOC107765647 LOC107765655 LOC107765670 LOC107765681 LOC107765683 LOC107765684 LOC107765750 LOC107765772 LOC107765782 LOC107765814 LOC107765830 LOC107765832 LOC107765845 LOC107765876
LOC107765890 LOC107765928 LOC107765934 LOC107765953 LOC107765955 LOC107765970 LOC107765971 LOC107766002 LOC107766026 LOC107766038 LOC107766053 LOC107766066 LOC107766125 LOC107766138 LOC107766146 LOC107766150 LOC107766165 LOC107766175 LOC107766179 LOC107766193 LOC107766194 LOC107766203 LOC107766219 LOC107766241 LOC107766244
LOC107766265 LOC107766281 LOC107766286 LOC107766287 LOC107766311 LOC107766349 LOC107766350 LOC107766353 LOC107766358 LOC107766362 LOC107766381 LOC107766382 LOC107766394 LOC107766401 LOC107766405 LOC107766413 LOC107766417 LOC107766448 LOC107766464 LOC107766481 LOC107766502 LOC107766521 LOC107766524 LOC107766526 LOC107766564
LOC107766571 LOC107766578 LOC107766596 LOC107766605 LOC107766678 LOC107766687 LOC107766693 LOC107766696 LOC107766699 LOC107766713 LOC107766744 LOC107766776 LOC107766794 LOC107766806 LOC107766807 LOC107766809 LOC107766819 LOC107766824 LOC107766826 LOC107766839 LOC107766864 LOC107766865 LOC107766866 LOC107766910 LOC107766913
LOC107766920 LOC107766932 LOC107766957 LOC107766962 LOC107766963 LOC107766983 LOC107766986 LOC107766989 LOC107766992 LOC107766994 LOC107767028 LOC107767043 LOC107767045 LOC107767046 LOC107767051 LOC107767064 LOC107767082 LOC107767098 LOC107767099 LOC107767100 LOC107767104 LOC107767110 LOC107767111 LOC107767148 LOC107767158
LOC107767195 LOC107767254 LOC107767309 LOC107767310 LOC107767312 LOC107767335 LOC107767350 LOC107767371 LOC107767375 LOC107767393 LOC107767402 LOC107767448 LOC107767464 LOC107767504 LOC107767505 LOC107767507 LOC107767525 LOC107767532 LOC107767546 LOC107767556 LOC107767600 LOC107767635 LOC107767645 LOC107767647 LOC107767665
LOC107767672 LOC107767692 LOC107767742 LOC107767780 LOC107767791 LOC107767820 LOC107767855 LOC107767888 LOC107767905 LOC107767921 LOC107767930 LOC107767938 LOC107767940 LOC107767941 LOC107767958 LOC107767976 LOC107767993 LOC107767995 LOC107768036 LOC107768050 LOC107768052 LOC107768063 LOC107768106 LOC107768119 LOC107768126
LOC107768157 LOC107768183 LOC107768185 LOC107768193 LOC107768198 LOC107768203 LOC107768215 LOC107768217 LOC107768235 LOC107768253 LOC107768266 LOC107768313 LOC107768347 LOC107768350 LOC107768351 LOC107768352 LOC107768361 LOC107768366 LOC107768367 LOC107768386 LOC107768413 LOC107768414 LOC107768428 LOC107768434 LOC107768451
LOC107768452 LOC107768480 LOC107768482 LOC107768487 LOC107768495 LOC107768506 LOC107768531 LOC107768535 LOC107768552 LOC107768575 LOC107768587 LOC107768590 LOC107768593 LOC107768602 LOC107768627 LOC107768646 LOC107768666 LOC107768701 LOC107768713 LOC107768720 LOC107768726 LOC107768734 LOC107768748 LOC107768750 LOC107768751
LOC107768756 LOC107768761 LOC107768807 LOC107768808 LOC107768836 LOC107768861 LOC107768872 LOC107768879 LOC107768891 LOC107768897 LOC107768915 LOC107768933 LOC107768945 LOC107768946 LOC107768951 LOC107768959 LOC107768961 LOC107768977 LOC107768978 LOC107768989 LOC107769012 LOC107769021 LOC107769025 LOC107769062 LOC107769087
LOC107769136 LOC107769169 LOC107769175 LOC107769181 LOC107769211 LOC107769220 LOC107769232 LOC107769253 LOC107769260 LOC107769277 LOC107769302 LOC107769322 LOC107769353 LOC107769354 LOC107769369 LOC107769376 LOC107769432 LOC107769479 LOC107769486 LOC107769488 LOC107769498 LOC107769544 LOC107769556 LOC107769574 LOC107769586
LOC107769612 LOC107769620 LOC107769624 LOC107769637 LOC107769658 LOC107769661 LOC107769662 LOC107769671 LOC107769689 LOC107769703 LOC107769713 LOC107769730 LOC107769735 LOC107769736 LOC107769746 LOC107769749 LOC107769795 LOC107769804 LOC107769805 LOC107769850 LOC107769877 LOC107769884 LOC107769896 LOC107769908 LOC107769909
LOC107769922 LOC107769926 LOC107769958 LOC107769959 LOC107769965 LOC107769973 LOC107770014 LOC107770030 LOC107770071 LOC107770082 LOC107770107 LOC107770111 LOC107770125 LOC107770137 LOC107770139 LOC107770151 LOC107770161 LOC107770182 LOC107770195 LOC107770201 LOC107770207 LOC107770210 LOC107770216 LOC107770220 LOC107770235
LOC107770257 LOC107770261 LOC107770317 LOC107770324 LOC107770330 LOC107770334 LOC107770363 LOC107770366 LOC107770369 LOC107770372 LOC107770388 LOC107770401 LOC107770402 LOC107770407 LOC107770435 LOC107770438 LOC107770455 LOC107770476 LOC107770499 LOC107770508 LOC107770525 LOC107770548 LOC107770564 LOC107770591 LOC107770615
LOC107770616 LOC107770623 LOC107770656 LOC107770689 LOC107770692 LOC107770715 LOC107770716 LOC107770748 LOC107770753 LOC107770760 LOC107770797 LOC107770804 LOC107770816 LOC107770817 LOC107770866 LOC107770869 LOC107770875 LOC107770877 LOC107770890 LOC107770891 LOC107770914 LOC107770919 LOC107770927 LOC107770967 LOC107770979
LOC107770981 LOC107770986 LOC107771002 LOC107771025 LOC107771044 LOC107771047 LOC107771059 LOC107771061 LOC107771066 LOC107771067 LOC107771078 LOC107771102 LOC107771105 LOC107771106 LOC107771121 LOC107771141 LOC107771185 LOC107771190 LOC107771205 LOC107771210 LOC107771214 LOC107771229 LOC107771232 LOC107771241 LOC107771253
LOC107771288 LOC107771305 LOC107771311 LOC107771313 LOC107771334 LOC107771338 LOC107771357 LOC107771390 LOC107771392 LOC107771409 LOC107771446 LOC107771476 LOC107771481 LOC107771491 LOC107771506 LOC107771510 LOC107771558 LOC107771605 LOC107771606 LOC107771609 LOC107771612 LOC107771613 LOC107771632 LOC107771657 LOC107771660
LOC107771664 LOC107771682 LOC107771698 LOC107771699 LOC107771733 LOC107771744 LOC107771754 LOC107771773 LOC107771778 LOC107771785 LOC107771828 LOC107771829 LOC107771834 LOC107771849 LOC107771855 LOC107771869 LOC107771885 LOC107771892 LOC107771899 LOC107771911 LOC107771937 LOC107771972 LOC107771996 LOC107772051 LOC107772056
LOC107772057 LOC107772102 LOC107772113 LOC107772143 LOC107772161 LOC107772165 LOC107772196 LOC107772201 LOC107772203 LOC107772208 LOC107772209 LOC107772232 LOC107772271 LOC107772315 LOC107772340 LOC107772344 LOC107772399 LOC107772423 LOC107772433 LOC107772442 LOC107772444 LOC107772453 LOC107772481 LOC107772502 LOC107772507
LOC107772508 LOC107772530 LOC107772556 LOC107772560 LOC107772577 LOC107772595 LOC107772604 LOC107772609 LOC107772641 LOC107772667 LOC107772684 LOC107772711 LOC107772722 LOC107772763 LOC107772781 LOC107772782 LOC107772806 LOC107772855 LOC107772872 LOC107772885 LOC107772903 LOC107772905 LOC107772998 LOC107773037 LOC107773039
LOC107773072 LOC107773087 LOC107773101 LOC107773102 LOC107773107 LOC107773132 LOC107773192 LOC107773280 LOC107773300 LOC107773307 LOC107773335 LOC107773377 LOC107773418 LOC107773493 LOC107773497 LOC107773510 LOC107773513 LOC107773533 LOC107773547 LOC107773555 LOC107773563 LOC107773593 LOC107773623 LOC107773667 LOC107773668
LOC107773674 LOC107773713 LOC107773715 LOC107773823 LOC107773829 LOC107773845 LOC107773848 LOC107773913 LOC107773921 LOC107773925 LOC107773943 LOC107773949 LOC107773950 LOC107773982 LOC107774010 LOC107774014 LOC107774069 LOC107774077 LOC107774083 LOC107774087 LOC107774088 LOC107774098 LOC107774113 LOC107774120 LOC107774125
LOC107774146 LOC107774150 LOC107774164 LOC107774177 LOC107774181 LOC107774193 LOC107774199 LOC107774206 LOC107774220 LOC107774221 LOC107774244 LOC107774276 LOC107774280 LOC107774281 LOC107774287 LOC107774311 LOC107774341 LOC107774346 LOC107774361 LOC107774371 LOC107774375 LOC107774398 LOC107774400 LOC107774439 LOC107774441
LOC107774442 LOC107774464 LOC107774485 LOC107774504 LOC107774511 LOC107774546 LOC107774551 LOC107774560 LOC107774567 LOC107774578 LOC107774581 LOC107774596 LOC107774631 LOC107774647 LOC107774656 LOC107774675 LOC107774687 LOC107774708 LOC107774732 LOC107774759 LOC107774769 LOC107774780 LOC107774827 LOC107774832 LOC107774848
LOC107774849 LOC107774851 LOC107774857 LOC107774888 LOC107774906 LOC107774938 LOC107774943 LOC107774966 LOC107774972 LOC107774981 LOC107774994 LOC107775032 LOC107775035 LOC107775072 LOC107775078 LOC107775081 LOC107775114 LOC107775142 LOC107775148 LOC107775152 LOC107775157 LOC107775166 LOC107775181 LOC107775240 LOC107775263
LOC107775269 LOC107775325 LOC107775343 LOC107775345 LOC107775346 LOC107775380 LOC107775382 LOC107775408 LOC107775426 LOC107775447 LOC107775450 LOC107775465 LOC107775491 LOC107775493 LOC107775509 LOC107775562 LOC107775564 LOC107775570 LOC107775571 LOC107775589 LOC107775617 LOC107775625 LOC107775650 LOC107775686 LOC107775750
LOC107775754 LOC107775758 LOC107775768 LOC107775775 LOC107775797 LOC107775800 LOC107775822 LOC107775833 LOC107775835 LOC107775840 LOC107775844 LOC107775864 LOC107775878 LOC107775895 LOC107775896 LOC107775924 LOC107775926 LOC107775935 LOC107775948 LOC107775986 LOC107775990 LOC107775997 LOC107776010 LOC107776026 LOC107776036
LOC107776050 LOC107776084 LOC107776085 LOC107776110 LOC107776122 LOC107776144 LOC107776175 LOC107776182 LOC107776185 LOC107776188 LOC107776197 LOC107776205 LOC107776226 LOC107776236 LOC107776242 LOC107776288 LOC107776295 LOC107776307 LOC107776314 LOC107776330 LOC107776340 LOC107776347 LOC107776375 LOC107776404 LOC107776405
LOC107776430 LOC107776436 LOC107776440 LOC107776480 LOC107776496 LOC107776521 LOC107776533 LOC107776537 LOC107776567 LOC107776587 LOC107776615 LOC107776621 LOC107776623 LOC107776630 LOC107776660 LOC107776665 LOC107776703 LOC107776706 LOC107776722 LOC107776732 LOC107776753 LOC107776757 LOC107776786 LOC107776800 LOC107776807
LOC107776833 LOC107776840 LOC107776846 LOC107776848 LOC107776849 LOC107776850 LOC107776851 LOC107776865 LOC107776886 LOC107776894 LOC107776903 LOC107776936 LOC107776938 LOC107776941 LOC107776964 LOC107777002 LOC107777021 LOC107777035 LOC107777046 LOC107777077 LOC107777095 LOC107777111 LOC107777120 LOC107777141 LOC107777143
LOC107777145 LOC107777154 LOC107777170 LOC107777208 LOC107777214 LOC107777224 LOC107777260 LOC107777275 LOC107777277 LOC107777312 LOC107777337 LOC107777341 LOC107777362 LOC107777371 LOC107777397 LOC107777400 LOC107777424 LOC107777434 LOC107777459 LOC107777491 LOC107777500 LOC107777528 LOC107777544 LOC107777560 LOC107777576
LOC107777583 LOC107777617 LOC107777623 LOC107777646 LOC107777647 LOC107777682 LOC107777688 LOC107777713 LOC107777731 LOC107777751 LOC107777755 LOC107777759 LOC107777763 LOC107777781 LOC107777806 LOC107777809 LOC107777813 LOC107777842 LOC107777844 LOC107777862 LOC107777882 LOC107777915 LOC107777924 LOC107777939 LOC107777951
LOC107778005 LOC107778040 LOC107778044 LOC107778066 LOC107778071 LOC107778075 LOC107778085 LOC107778106 LOC107778111 LOC107778116 LOC107778135 LOC107778142 LOC107778181 LOC107778197 LOC107778200 LOC107778212 LOC107778225 LOC107778252 LOC107778301 LOC107778305 LOC107778318 LOC107778328 LOC107778337 LOC107778342 LOC107778354
LOC107778364 LOC107778381 LOC107778411 LOC107778417 LOC107778433 LOC107778456 LOC107778457 LOC107778471 LOC107778476 LOC107778499 LOC107778510 LOC107778511 LOC107778525 LOC107778550 LOC107778559 LOC107778573 LOC107778574 LOC107778575 LOC107778582 LOC107778594 LOC107778605 LOC107778616 LOC107778635 LOC107778638 LOC107778645
LOC107778647 LOC107778660 LOC107778688 LOC107778697 LOC107778727 LOC107778806 LOC107778808 LOC107778862 LOC107778879 LOC107778918 LOC107778922 LOC107778953 LOC107778958 LOC107778959 LOC107778964 LOC107779011 LOC107779017 LOC107779043 LOC107779047 LOC107779073 LOC107779085 LOC107779091 LOC107779104 LOC107779119 LOC107779120
LOC107779122 LOC107779165 LOC107779176 LOC107779188 LOC107779201 LOC107779202 LOC107779206 LOC107779217 LOC107779219 LOC107779226 LOC107779238 LOC107779239 LOC107779277 LOC107779290 LOC107779294 LOC107779296 LOC107779300 LOC107779301 LOC107779309 LOC107779315 LOC107779354 LOC107779357 LOC107779384 LOC107779424 LOC107779470
LOC107779488 LOC107779494 LOC107779500 LOC107779506 LOC107779531 LOC107779535 LOC107779542 LOC107779565 LOC107779584 LOC107779601 LOC107779613 LOC107779614 LOC107779619 LOC107779625 LOC107779629 LOC107779660 LOC107779685 LOC107779688 LOC107779696 LOC107779714 LOC107779720 LOC107779744 LOC107779747 LOC107779795 LOC107779808
LOC107779809 LOC107779814 LOC107779845 LOC107779849 LOC107779850 LOC107779863 LOC107779889 LOC107779899 LOC107779902 LOC107779920 LOC107779923 LOC107779945 LOC107779951 LOC107779967 LOC107779978 LOC107780013 LOC107780033 LOC107780079 LOC107780120 LOC107780127 LOC107780144 LOC107780163 LOC107780177 LOC107780197 LOC107780208
LOC107780218 LOC107780229 LOC107780253 LOC107780305 LOC107780323 LOC107780340 LOC107780363 LOC107780366 LOC107780389 LOC107780424 LOC107780445 LOC107780457 LOC107780459 LOC107780486 LOC107780541 LOC107780552 LOC107780598 LOC107780605 LOC107780606 LOC107780626 LOC107780674 LOC107780676 LOC107780682 LOC107780705 LOC107780722
LOC107780727 LOC107780731 LOC107780744 LOC107780750 LOC107780756 LOC107780783 LOC107780786 LOC107780794 LOC107780820 LOC107780854 LOC107780867 LOC107780870 LOC107780876 LOC107780888 LOC107780912 LOC107780922 LOC107780937 LOC107780941 LOC107780944 LOC107780949 LOC107780960 LOC107780974 LOC107780978 LOC107780997 LOC107781010
LOC107781022 LOC107781025 LOC107781032 LOC107781035 LOC107781047 LOC107781049 LOC107781059 LOC107781076 LOC107781079 LOC107781092 LOC107781099 LOC107781103 LOC107781112 LOC107781117 LOC107781126 LOC107781161 LOC107781166 LOC107781194 LOC107781197 LOC107781200 LOC107781201 LOC107781217 LOC107781218 LOC107781240 LOC107781244
LOC107781263 LOC107781298 LOC107781336 LOC107781345 LOC107781354 LOC107781367 LOC107781376 LOC107781393 LOC107781418 LOC107781424 LOC107781425 LOC107781438 LOC107781454 LOC107781471 LOC107781493 LOC107781498 LOC107781506 LOC107781550 LOC107781558 LOC107781573 LOC107781574 LOC107781582 LOC107781589 LOC107781593 LOC107781613
LOC107781618 LOC107781623 LOC107781634 LOC107781639 LOC107781641 LOC107781644 LOC107781647 LOC107781674 LOC107781680 LOC107781691 LOC107781703 LOC107781710 LOC107781719 LOC107781727 LOC107781742 LOC107781752 LOC107781761 LOC107781766 LOC107781777 LOC107781812 LOC107781824 LOC107781829 LOC107781892 LOC107781912 LOC107781931
LOC107781940 LOC107781951 LOC107781956 LOC107781960 LOC107781992 LOC107781994 LOC107782003 LOC107782008 LOC107782022 LOC107782087 LOC107782092 LOC107782119 LOC107782124 LOC107782133 LOC107782140 LOC107782157 LOC107782181 LOC107782199 LOC107782201 LOC107782202 LOC107782262 LOC107782263 LOC107782285 LOC107782301 LOC107782302
LOC107782311 LOC107782330 LOC107782338 LOC107782340 LOC107782374 LOC107782376 LOC107782393 LOC107782407 LOC107782425 LOC107782430 LOC107782446 LOC107782449 LOC107782460 LOC107782505 LOC107782508 LOC107782521 LOC107782554 LOC107782559 LOC107782599 LOC107782603 LOC107782604 LOC107782605 LOC107782606 LOC107782634 LOC107782640
LOC107782641 LOC107782644 LOC107782656 LOC107782657 LOC107782659 LOC107782673 LOC107782693 LOC107782702 LOC107782714 LOC107782741 LOC107782742 LOC107782746 LOC107782759 LOC107782760 LOC107782768 LOC107782802 LOC107782805 LOC107782840 LOC107782844 LOC107782850 LOC107782854 LOC107782884 LOC107782899 LOC107782907 LOC107782915
LOC107782966 LOC107782970 LOC107782990 LOC107783010 LOC107783031 LOC107783051 LOC107783072 LOC107783111 LOC107783120 LOC107783134 LOC107783171 LOC107783185 LOC107783211 LOC107783229 LOC107783309 LOC107783361 LOC107783372 LOC107783374 LOC107783375 LOC107783440 LOC107783448 LOC107783449 LOC107783468 LOC107783469 LOC107783470
LOC107783471 LOC107783494 LOC107783531 LOC107783542 LOC107783543 LOC107783550 LOC107783564 LOC107783566 LOC107783571 LOC107783606 LOC107783659 LOC107783660 LOC107783667 LOC107783677 LOC107783701 LOC107783776 LOC107783797 LOC107783801 LOC107783832 LOC107783839 LOC107783869 LOC107783872 LOC107783876 LOC107783882 LOC107783903
